Chemical carcinogenesis - receptor activation - Suncus etruscus (white-toothed pygmy shrew)
KEGG pathway setr05207
Organism: Suncus etruscus (white-toothed pygmy shrew) (Eukaryotes > Animals > Mammals > Eulipotyphla)
Projected from a reference pathway through KEGG orthologs, so not all of it need apply to this organism.
Class: Human Diseases > Cancer: overview

Carcinogenesis is a multistage process that consists of initiation, promotion, and progression stages. Chemicals or environmental factors may act at any of these stages to induce and/or enhance the carcinogenic process. Based on their mode-of-action, carcinogens can be classified as genotoxic or non-genotoxic. Genotoxic agent begins their action at the deoxyribonucleic acid (DNA) level, causing DNA damage through several mechanisms. Non-genotoxic carcinogens are chemicals that cause the development of tumors through multiple non-genotoxic events and epigenetic alterations without direct interaction with DNA. One non-genotoxic mechanism involves receptor activation. Biological mechanisms involving receptor activation fall into two broad categories: (i) those that involve cell surface receptors and some intracellular receptors that activate signal transduction pathways, resulting in biological responses, including gene transcription, and (ii) those that involve intracellular receptors that translocate into the nucleus and act as transcription factors regulating gene expression. Both classes of receptors can be involved in mechanisms of carcinogenesis.

## Interactions and regulation (reference wiring, genes placed by orthology)
- Key: -> activation, -| inhibition, => induced expression, =| repressed expression, --- binding, -+- dissociation, ..> indirect effect, -/- lost interaction, ... state change.
- Nicotine -> 126021825 [CHRNA7]; CHRNA4/CHRNB2; CHRNA3/CHRNB4; CHRNA3/CHRNB2
- CHRNA4/CHRNB2 -> JAK2
- JAK2 -> STAT3
- STAT3 => IKBKE; CCND1
- 126021825 [CHRNA7] -> ARRB2/ARRB1; JAK2
- ARRB2/ARRB1 -> SRC
- SRC -> RAF1
- RAF1 -> RB1
- RB1 -/- E2F1
- E2F1 => BIRC5; XIAP; CDC6; CDC25A
- 4-(N-Nitrosomethylamino)-1-(3-pyridyl)-1-butanone -> 126021825 [CHRNA7]; CHRNA4/CHRNB2; CHRNA3/CHRNB4; CHRNA3/CHRNB2
- N'-Nitrosonornicotine -> 126021825 [CHRNA7]; CHRNA4/CHRNB2; CHRNA3/CHRNB4; CHRNA3/CHRNB2
- Calcium cation -> PIK3CD group (PIK3CD, PIK3CB, PIK3CA, PIK3R1, PIK3R3, PIK3R2); HRAS/KRAS/NRAS
- PIK3CD group -> Phosphatidylinositol-3,4,5-trisphosphate
- Phosphatidylinositol-3,4,5-trisphosphate -> AKT3/AKT2/AKT1
- AKT3/AKT2/AKT1 -> MTOR; NFKB1/RELA; BIRC5
- HRAS/KRAS/NRAS -> RAF1
- RAF1 -> MAP2K1/MAP2K2 (phosphorylation)
- MAP2K1/MAP2K2 -> MAPK3/MAPK1 (phosphorylation)
- MAPK3/MAPK1 -> FOS; JUN; MYC; BCL2
- Serotonin -> PRKCA/PRKCB/PRKCG (indirect effect)
- PRKCA/PRKCB/PRKCG -> RAF1
- Bombesin -> PRKCA/PRKCB/PRKCG (indirect effect)
- L-Adrenaline -> ADRB1/ADRB2/ADRB3
- ADRB1/ADRB2/ADRB3 -> GNAS/126013337 [GNAS]; GNAI3/GNAI2/GNAI1
- GNAI3/GNAI2/GNAI1 -> PIK3CD group
- AKT3/AKT2/AKT1 -| BAD (phosphorylation)
- GNAS/126013337 [GNAS] -> ADCY1 group (ADCY1, ADCY2, ADCY3, ADCY4, ADCY5, ADCY6, ADCY7, ADCY8, ADCY9)
- ADCY1 group -> 3',5'-Cyclic AMP
- 3',5'-Cyclic AMP -> PRKACB/PRKACA
- PRKACB/PRKACA -> CREB1 group (CREB1, ATF2, ATF4, CREB3, CREB3L2, CREB3L1, CREB3L4, CREB3L3, CREB5, ATF6B, 126006901 [ATF2]) (phosphorylation)
- L-Noradrenaline -> ADRB1/ADRB2/ADRB3
- Nicotine -> ADRB1/ADRB2/ADRB3; CHRNA9
- CHRNA9 -> PIK3CD group
- PIK3CD group -> RPS6KA3/RPS6KA1/RPS6KA2
- AKT3/AKT2/AKT1 -> ESR1/ESR2 (phosphorylation)
- RPS6KA3/RPS6KA1/RPS6KA2 -> ESR1/ESR2
- 4-(N-Nitrosomethylamino)-1-(3-pyridyl)-1-butanone -> ADRB1/ADRB2/ADRB3; CHRNA9
- Bisphenol A -> ESR1/ESR2
- ESR1/ESR2 -> SRC
- SRC -> HRAS/KRAS/NRAS
- MAPK3/MAPK1 -> ESR1/ESR2 (phosphorylation)
- Estradiol-17beta -> ESR1/ESR2
- Bisphenol A -> EGFR
- EGFR -> GRB2
- GRB2 -> SOS2/SOS1
- SOS2/SOS1 -> HRAS/KRAS/NRAS
- the complex of VDR/FOS/JUN + ESR1/ESR2 => CHRNA9; CCND3
- Arsenite/Sodium arsenite -> EGFR
- EGFR -> PIK3CD group
- AKT3/AKT2/AKT1 -> MTOR (indirect effect)
- MTOR -| EIF4EBP1 (phosphorylation)
- MTOR -> RPS6KB1/RPS6KB2 (phosphorylation)
- Progesterone -> PAQR7/PAQR8/PAQR5; PGR; AR
- PAQR7/PAQR8/PAQR5 -> PIK3CD group
- Medroxyprogesterone acetate -> PAQR7/PAQR8/PAQR5; the complex of PGR + SRC; PGR; AR
- the complex of PGR + SRC -> PIK3CD group; GRB2
- PGR => CCND1; TNFSF11; 126016931 [STAT5A]/126016963 [STAT5B]; BCL6; KLF5; 126011127 [KLF4]; WNT1; NOTCH2; JAG1
- ESR1/ESR2 => EGF; FGF8 group (FGF8, FGF10, FGF17, FGF6, FGF20, FGF18, FGF9, FGF3, FGF4, FGF7, FGF22, FGF5); DLL4/DLL1/DLL3
- 2,3,7,8-Tetrachlorodibenzodioxin -> AHR
- Benzo[a]pyrene -> AHR
- Hexachlorobenzene -> AHR
- 3,3',4,4',5-Pentachlorobiphenyl -> AHR
- DDT -> NR1I3
- the complex of AHR + ARNT => 126015044 [CYP1A1]; 126024319 [CYP1B1]; EPHX1 group (EPHX1, EPHX2, EPHX3, EPHX4); GSTO1 group (GSTO1, MGST2, MGST3, MGST1, 125997360 [GST], 125997361 [GST], 125997363 [GST], 125997364 [GST], 125997398 [GST], 126013756 [GST], 126013757 [GST], 126013822 [GST], 126033381 [GST], 126033443 [GST], 126033721 [GST], 126033722 [GST], 126033724 [GST], 126033726 [GST], 126033734 [GST], 126033736 [GST], 126033761 [GST], 126033773 [GST]); 126002074 [UGT] group (126002074 [UGT], 126032163 [UGT], 126032359 [UGT], 126032360 [UGT], 126032361 [UGT]); 126027511 [CYP2B] group (126027511 [CYP2B], 126028124 [CYP2B], 126028126 [CYP2B], 126028128 [CYP2B], 126028134 [CYP2B], 126028139 [CYP2B], 126028181 [CYP2B], 126028182 [CYP2B], 126028540 [CYP2B], 126028542 [CYP2B])
- Bis(2-ethylhexyl)phthalate -> PPARA
- Di(2-ethylhexyl) adipate -> PPARA
- Nafenopin -> PPARA
- Clofibrate -> PPARA
- Phenobarbital -> NR1I3
- Gemfibrozil -> PPARA
- Trichloroacetate -> PPARA
- the complex of NR1I3 + RXRA/RXRB/RXRG => 126027511 [CYP2B] group; 126030421 [CYP3A]/126030427 [CYP3A]; 126015044 [CYP1A1]/126015076 [CYP1A2]
- PPARA --- RXRA/RXRB/RXRG

## Genes
- 126002074: UDP-glucuronosyltransferase 1A1-like isoform X1 [K00699; EC 2.4.1.17]
- 126032163: UDP-glucuronosyltransferase 2A1-like [K00699; EC 2.4.1.17]
- 126032359: UDP-glucuronosyltransferase 2B31-like isoform X1 [K00699; EC 2.4.1.17]
- 126032360: UDP-glucuronosyltransferase 2B31-like [K00699; EC 2.4.1.17]
- 126032361: UDP-glucuronosyltransferase 2A3 isoform X1 [K00699; EC 2.4.1.17]
- GSTO1 (125994817): glutathione S-transferase omega-1 [K00799; EC 2.5.1.18]
- 125997360: glutathione S-transferase Mu 2-like [K00799; EC 2.5.1.18]
- 125997361: glutathione S-transferase Mu 1-like [K00799; EC 2.5.1.18]
- 125997363: glutathione S-transferase Mu 2-like [K00799; EC 2.5.1.18]
- 125997364: glutathione S-transferase Mu 2-like [K00799; EC 2.5.1.18]
- 125997398: glutathione S-transferase Mu 2-like [K00799; EC 2.5.1.18]
- MGST2 (126004442): microsomal glutathione S-transferase 2 [K00799; EC 2.5.1.18]
- MGST3 (126013497): microsomal glutathione S-transferase 3 [K00799; EC 2.5.1.18]
- 126013756: glutathione S-transferase A1-like [K00799; EC 2.5.1.18]
- 126013757: glutathione S-transferase A4 [K00799; EC 2.5.1.18]
- 126013822: LOW QUALITY PROTEIN: glutathione S-transferase alpha-4-like [K00799; EC 2.5.1.18]
- MGST1 (126022720): microsomal glutathione S-transferase 1 [K00799; EC 2.5.1.18]
- 126033381: glutathione S-transferase theta-2B-like [K00799; EC 2.5.1.18]
- 126033443: glutathione S-transferase omega-2-like [K00799; EC 2.5.1.18]
- 126033721: LOW QUALITY PROTEIN: glutathione S-transferase theta-2B-like [K00799; EC 2.5.1.18]
- 126033722: glutathione S-transferase theta-2B-like isoform X1 [K00799; EC 2.5.1.18]
- 126033724: glutathione S-transferase theta-2B-like [K00799; EC 2.5.1.18]
- 126033726: glutathione S-transferase theta-1-like [K00799; EC 2.5.1.18]
- 126033734: glutathione S-transferase theta-4-like [K00799; EC 2.5.1.18]
- 126033736: glutathione S-transferase theta-3-like [K00799; EC 2.5.1.18]
- 126033761: glutathione S-transferase theta-1-like [K00799; EC 2.5.1.18]
- 126033773: glutathione S-transferase theta-2B-like [K00799; EC 2.5.1.18]
- PIK3CD (126011501): phosphatidylinositol 4,5-bisphosphate 3-kinase catalytic subunit delta isoform [K00922; EC 2.7.1.153]
- PIK3CB (126012035): phosphatidylinositol 4,5-bisphosphate 3-kinase catalytic subunit beta isoform [K00922; EC 2.7.1.153]
- PIK3CA (126012036): phosphatidylinositol 4,5-bisphosphate 3-kinase catalytic subunit alpha isoform [K00922; EC 2.7.1.153]
- EPHX1 (126013425): epoxide hydrolase 1 [K01253; EC 3.3.2.9]
- BAD (126017861): bcl2-associated agonist of cell death [K02158]
- BCL2 (126020600): apoptosis regulator Bcl-2 [K02161]
- CDC6 (126017591): cell division control protein 6 [K02213]
- NFKB1 (126027544): nuclear factor NF-kappa-B p105 subunit [K02580]
- PIK3R1 (126001552): LOW QUALITY PROTEIN: phosphatidylinositol 3-kinase regulatory subunit alpha [K02649]
- PIK3R3 (126011086): phosphatidylinositol 3-kinase regulatory subunit gamma isoform X1 [K02649]
- PIK3R2 (126030200): phosphatidylinositol 3-kinase regulatory subunit beta [K02649]
- PRKCA (126017297): protein kinase C alpha type [K02677; EC 2.7.11.13]
- HRAS (126019084): GTPase HRas [K02833]
- SOS2 (125999018): son of sevenless homolog 2 [K03099]
- SOS1 (126023864): son of sevenless homolog 1 isoform X1 [K03099]
- WNT1 (126022557): proto-oncogene Wnt-1 [K03209]
- 125996306: LOW QUALITY PROTEIN: heat shock protein HSP 90-beta-like [K04079]
- HSP90AB1 (125996555): heat shock protein HSP 90-beta [K04079]
- HSP90AA1 (126003543): heat shock protein HSP 90-alpha [K04079]
- ADRB1 (125994915): beta-1 adrenergic receptor [K04141]
- ADRB2 (126024759): beta-2 adrenergic receptor [K04142]
- ADRB3 (126007252): LOW QUALITY PROTEIN: beta-3 adrenergic receptor [K04143]
- CACNA1A (126030243): voltage-dependent P/Q-type calcium channel subunit alpha-1A isoform X1 [K04344]
- PRKACB (126005939): cAMP-dependent protein kinase catalytic subunit beta isoform X1 [K04345; EC 2.7.11.11]
- PRKACA (126030328): cAMP-dependent protein kinase catalytic subunit alpha [K04345; EC 2.7.11.11]
- EGF (126027570): pro-epidermal growth factor [K04357]
- FGF8 (125994821): fibroblast growth factor 8 isoform X1 [K04358]
- FGF10 (126001075): fibroblast growth factor 10 [K04358]
- FGF17 (126003322): fibroblast growth factor 17 isoform X1 [K04358]
- FGF6 (126006634): LOW QUALITY PROTEIN: fibroblast growth factor 6 [K04358]
- FGF20 (126006877): fibroblast growth factor 20 [K04358]
- FGF18 (126011901): fibroblast growth factor 18 [K04358]
- FGF9 (126015702): fibroblast growth factor 9 [K04358]
- FGF3 (126018801): fibroblast growth factor 3 [K04358]
- FGF4 (126019083): fibroblast growth factor 4 [K04358]
- FGF7 (126020032): fibroblast growth factor 7 [K04358]
- FGF22 (126030532): fibroblast growth factor 22 [K04358]
- FGF5 (126032628): fibroblast growth factor 5 [K04358]
- EGFR (126013961): epidermal growth factor receptor [K04361; EC 2.7.10.1]
- GRB2 (126003551): growth factor receptor-bound protein 2 [K04364]
- RAF1 (125998044): RAF proto-oncogene serine/threonine-protein kinase isoform X1 [K04366; EC 2.7.11.1]
- MAP2K1 (126021920): dual specificity mitogen-activated protein kinase kinase 1 [K04368; EC 2.7.12.2]
- MAP2K2 (126029670): dual specificity mitogen-activated protein kinase kinase 2 [K04369; EC 2.7.12.2]
- MAPK3 (126029893): mitogen-activated protein kinase 3 [K04371; EC 2.7.11.24]
- MAPK1 (126033704): mitogen-activated protein kinase 1 [K04371; EC 2.7.11.24]
- RPS6KA3 (125998721): ribosomal protein S6 kinase alpha-3 [K04373; EC 2.7.11.1]
- RPS6KA1 (126011044): ribosomal protein S6 kinase alpha-1 isoform X1 [K04373; EC 2.7.11.1]
- RPS6KA2 (126024784): LOW QUALITY PROTEIN: ribosomal protein S6 kinase alpha-2 [K04373; EC 2.7.11.1]
- ATF4 (126006324): cyclic AMP-dependent transcription factor ATF-4 [K04374]
- MYC (125997181): myc proto-oncogene protein [K04377]
- FOS (126004042): protein c-Fos [K04379]
- ARRB2 (126011248): beta-arrestin-2 isoform X1 [K04439]
- ARRB1 (126018158): beta-arrestin-1 isoform X1 [K04439]
- JAK2 (126009984): tyrosine-protein kinase JAK2 [K04447; EC 2.7.10.2]
- JUN (126010979): transcription factor Jun [K04448]
- 126006901: cyclic AMP-dependent transcription factor ATF-2 [K04450]
- ATF2 (126009077): cyclic AMP-dependent transcription factor ATF-2 isoform X1 [K04450]
- AKT3 (126013417): RAC-gamma serine/threonine-protein kinase isoform X1 [K04456; EC 2.7.11.1]
- AKT2 (126028133): RAC-beta serine/threonine-protein kinase [K04456; EC 2.7.11.1]
- AKT1 (126033346): RAC-alpha serine/threonine-protein kinase [K04456; EC 2.7.11.1]
- CCND1 (126019074): G1/S-specific cyclin-D1 [K04503]
- GNAI3 (125997317): guanine nucleotide-binding protein G(i) subunit alpha-3 [K04630]
- GNAI2 (126014071): guanine nucleotide-binding protein G(i) subunit alpha-2 [K04630]
- GNAI1 (126022872): guanine nucleotide-binding protein G(i) subunit alpha-1 [K04630]
- GNAS (126013317): LOW QUALITY PROTEIN: guanine nucleotide-binding protein G(s) subunit alpha [K04632]
- 126013337: neuroendocrine secretory protein 55-like [K04632]
- RPS6KB1 (126006378): ribosomal protein S6 kinase beta-1 [K04688; EC 2.7.11.1]
- RPS6KB2 (126019034): ribosomal protein S6 kinase beta-2 isoform X1 [K04688; EC 2.7.11.1]
- STAT3 (126020260): signal transducer and activator of transcription 3 [K04692]
- XIAP (125999096): E3 ubiquitin-protein ligase XIAP [K04725; EC 2.3.2.27]
- RELA (126019025): transcription factor p65 [K04735]
- CHRNA3 (126016148): neuronal acetylcholine receptor subunit alpha-3 [K04805]
- CHRNA4 (126013922): neuronal acetylcholine receptor subunit alpha-4 [K04806]
- 126021825: neuronal acetylcholine receptor subunit alpha-7 isoform X1 [K04809]
- CHRNA9 (126032463): neuronal acetylcholine receptor subunit alpha-9 [K04810]
- CHRNB2 (126020720): neuronal acetylcholine receptor subunit beta-2 [K04813]
- CHRNB4 (126015304): neuronal acetylcholine receptor subunit beta-4 [K04815]
- CACNA1B (126020490): voltage-dependent N-type calcium channel subunit alpha-1B [K04849]
- CACNA1C (126022196): voltage-dependent L-type calcium channel subunit alpha-1C [K04850]
- CACNA1D (126013230): LOW QUALITY PROTEIN: voltage-dependent L-type calcium channel subunit alpha-1D [K04851]
- CACNA1F (125999147): LOW QUALITY PROTEIN: voltage-dependent L-type calcium channel subunit alpha-1F [K04853]
- CACNA1S (126004344): voltage-dependent L-type calcium channel subunit alpha-1S [K04857]
- VEGFA (125996266): vascular endothelial growth factor A [K05448]
- TNFSF11 (126016258): tumor necrosis factor ligand superfamily member 11 [K05473]
- SRC (126017330): proto-oncogene tyrosine-protein kinase Src isoform X1 [K05704; EC 2.7.10.2]
- CREB1 (126008959): cyclic AMP-responsive element-binding protein 1 [K05870]
- DLL4 (126020268): delta [K06051]
- DLL1 (126024719): delta [K06051]
- DLL3 (126028533): delta [K06051]
- JAG1 (126012024): protein jagged-1 [K06052]
- RB1 (126016198): retinoblastoma-associated protein isoform X1 [K06618]
- CDC25A (126014058): M-phase inducer phosphatase 1 isoform X1 [K06645; EC 3.1.3.48]
- MTOR (126011494): serine/threonine-protein kinase mTOR [K07203; EC 2.7.11.1]
- EIF4EBP1 (126006470): eukaryotic translation initiation factor 4E-binding protein 1 [K07205]
- IKBKE (126004522): inhibitor of nuclear factor kappa-B kinase subunit epsilon [K07211; EC 2.7.11.10]
- PPARA (126006180): peroxisome proliferator-activated receptor alpha [K07294]
- 126015044: cytochrome P450 1A1-like [K07408; EC 1.14.14.1]
- 126015076: LOW QUALITY PROTEIN: cytochrome P450 1A2-like [K07409; EC 1.14.14.1]
- 126024319: cytochrome P450 1B1 [K07410; EC 1.14.14.1]
- 126027511: cytochrome P450 2B11-like [K07412; EC 1.14.14.1]
- 126028124: cytochrome P450 2B11-like isoform X1 [K07412; EC 1.14.14.1]
- 126028126: cytochrome P450 2B11-like [K07412; EC 1.14.14.1]
- 126028128: cytochrome P450 2B4-like [K07412; EC 1.14.14.1]
- 126028134: cytochrome P450 2B11-like [K07412; EC 1.14.14.1]
- 126028139: cytochrome P450 2B4-like [K07412; EC 1.14.14.1]
- 126028181: cytochrome P450 2B11-like [K07412; EC 1.14.14.1]
- 126028182: cytochrome P450 2B11-like [K07412; EC 1.14.14.1]
- 126028540: cytochrome P450 2B4-like [K07412; EC 1.14.14.1]
- 126028542: cytochrome P450 2B11-like [K07412; EC 1.14.14.1]
- 126030421: LOW QUALITY PROTEIN: cytochrome P450 3A12-like [K07424; EC 1.14.14.1]
- 126030427: cytochrome P450 3A12-like [K07424; EC 1.14.14.1]
- KRAS (126022823): GTPase KRas isoform X1 [K07827]
- NRAS (125997372): GTPase NRas [K07828]
- ADCY1 (126029834): adenylate cyclase type 1 [K08041; EC 4.6.1.1]
- ADCY2 (126000769): adenylate cyclase type 2 [K08042; EC 4.6.1.1]
- ADCY3 (126024026): adenylate cyclase type 3 [K08043; EC 4.6.1.1]
- ADCY4 (126001049): adenylate cyclase type 4 [K08044; EC 4.6.1.1]
- ADCY5 (126026247): adenylate cyclase type 5 [K08045; EC 4.6.1.1]
- ADCY6 (126022668): adenylate cyclase type 6 [K08046; EC 4.6.1.1]
- ADCY7 (126027080): adenylate cyclase type 7 [K08047; EC 4.6.1.1]
- ADCY8 (125997104): adenylate cyclase type 8 isoform X1 [K08048; EC 4.6.1.1]
- ADCY9 (126001221): adenylate cyclase type 9 [K08049; EC 4.6.1.1]
- RXRA (126009545): retinoic acid receptor RXR-alpha [K08524]
- RXRB (125995682): retinoic acid receptor RXR-beta isoform X1 [K08525]
- RXRG (126014302): LOW QUALITY PROTEIN: retinoic acid receptor RXR-gamma [K08526]
- VDR (126022338): vitamin D3 receptor [K08539]
- NR1I3 (126014173): constitutive androstane receptor [K08541]
- ESR1 (125996530): estrogen receptor [K08550]
- ESR2 (126003940): estrogen receptor beta [K08551]
- PGR (126015766): progesterone receptor [K08556]
- AR (125999169): androgen receptor [K08557]
- EPHX2 (126006093): bifunctional epoxide hydrolase 2 [K08726; EC 3.3.2.10, 3.1.3.76]
- BIRC5 (126013791): baculoviral IAP repeat-containing protein 5 [K08731]
- CREB5 (126020515): cyclic AMP-responsive element-binding protein 5 [K09047]
- CREB3 (126009210): LOW QUALITY PROTEIN: cyclic AMP-responsive element-binding protein 3 [K09048]
- CREB3L2 (126012179): cyclic AMP-responsive element-binding protein 3-like protein 2 [K09048]
- CREB3L1 (126017927): cyclic AMP-responsive element-binding protein 3-like protein 1 [K09048]
- CREB3L4 (126020129): cyclic AMP-responsive element-binding protein 3-like protein 4 [K09048]
- CREB3L3 (126029685): cyclic AMP-responsive element-binding protein 3-like protein 3 [K09048]
- ATF6B (125996226): cyclic AMP-dependent transcription factor ATF-6 beta [K09049]
- AHR (126025981): aryl hydrocarbon receptor [K09093]
- ARNT (125997471): aryl hydrocarbon receptor nuclear translocator [K09097]
- KLF5 (126016338): krueppel-like factor 5 [K09206]
- HSP90B1 (126022286): endoplasmin [K09487]
- CCND3 (125995979): G1/S-specific cyclin-D3 isoform X1 [K10152]
- 126016931: signal transducer and activator of transcription 5A [K11223]
- 126016963: signal transducer and activator of transcription 5B [K11224]
- KPNB1 (126016692): importin subunit beta-1 isoform X1 [K14293]
- KPNA6 (126011087): importin subunit alpha-7 [K15042]
- 126016223: LOW QUALITY PROTEIN: importin subunit alpha-1-like [K15043]
- KPNA2 (126017580): importin subunit alpha-1 [K15043]
- KPNA7 (126029968): importin subunit alpha-8 [K15043]
- BCL6 (126011934): B-cell lymphoma 6 protein [K15618]
- PTGES3 (126023040): prostaglandin E synthase 3 [K15730; EC 5.3.99.3]
- E2F1 (126017556): transcription factor E2F1 [K17454]
- AIP (126019071): AH receptor-interacting protein [K17767]
- AIPL1 (126021188): AH receptor-interacting protein [K17767]
- 126011127: krueppel-like factor 4 [K17846]
- FGF2 (126003833): fibroblast growth factor 2 [K18497]
- PRKCB (126030861): protein kinase C beta type isoform X1 [K19662; EC 2.7.11.13]
- PRKCG (126027978): protein kinase C gamma type [K19663; EC 2.7.11.13]
- NOTCH2 (125997532): Notch 2 [K20994]
- EPHX3 (126031014): epoxide hydrolase 3 [K22368; EC 3.3.2.10]
- EPHX4 (126006738): epoxide hydrolase 4 [K22369; EC 3.3.-.-]
- 126001363: importin subunit alpha-4/3 [K23583]
- KPNA3 (126016225): importin subunit alpha-4/3 [K23583]
- KPNA4 (126026196): importin subunit alpha-4/3 [K23583]
- KPNA1 (126026210): importin subunit alpha-5 [K23940]
- PAQR7 (126011190): membrane progestin receptor alpha [K25039]
- PAQR8 (125996577): membrane progestin receptor beta [K25040]
- PAQR5 (126015704): membrane progestin receptor gamma [K25041]
